One subsystem of AGORA2 Clostridium amazonitimonense MGYG HGUT 01477, a genome-scale metabolic model of Clostridium amazonitimonense MGYG HGUT 01477, version 2.01: 28 reactions and 33 genes.

- H2O + Salicin 6-phosphate -> 2-(Hydroxymethyl)phenol + D-Glucose 6-phosphate in the cytosol. 6-phospho-beta-glucosidase (EC 3.2.1.86), encoded by TV46_RS01335 or TV46_RS12700 or TV46_RS14650 or TV46_RS13955 or TV46_RS16095.
- D-Glucose 6-phosphate <-> beta-D-glucose 6-phosphate in the cytosol. alpha-D-Glucose 6-phosphate ketol-isomerase (EC 5.3.1.9), encoded by TV46_RS01585.
- beta-D-glucose 6-phosphate <-> D-Fructose 6-phosphate in the cytosol. beta-D-Glucose 6-phosphate ketol-isomerase (EC 5.3.1.9), encoded by TV46_RS01585.
- ATP + D-Fructose 6-phosphate -> ADP + D-Fructose 1,6-bisphosphate + H+ in the cytosol. Phosphofructokinase (EC 2.7.1.11), encoded by TV46_RS03485 or TV46_RS12370 or TV46_RS02185 or TV46_RS11535 or TV46_RS05830.
- D-Fructose 1,6-bisphosphate <-> Dihydroxyacetone phosphate + Glyceraldehyde 3-phosphate in the cytosol. Fructose-Bisphosphate Aldolase (EC 4.1.2.13), encoded by TV46_RS10560 or TV46_RS04620.
- Dihydroxyacetone phosphate <-> Glyceraldehyde 3-phosphate in the cytosol. Triose-Phosphate Isomerase (EC 5.3.1.1), encoded by TV46_RS10310.
- Glyceraldehyde 3-phosphate + H2O + NADP+ -> 3-Phospho-D-glycerate + 2 H+ + NADPH in the cytosol. glyceraldehyde-3-phosphate dehydrogenase (NADP+) irreversible, encoded by TV46_RS16570.
- 3-Phospho-D-glycerate + ATP <-> 3-Phospho-D-glyceroyl phosphate + ADP in the cytosol. Phosphoglycerate Kinase (EC 2.7.2.3), encoded by TV46_RS10315.
- Glyceraldehyde 3-phosphate + NAD+ + phosphate <-> 3-Phospho-D-glyceroyl phosphate + H+ + NADH in the cytosol. Glyceraldehyde-3-Phosphate Dehydrogenase (EC 1.2.1.12, 1.2.1.59), encoded by TV46_RS10320 or TV46_RS13880.
- D-Glycerate 2-phosphate <-> 3-Phospho-D-glycerate in the cytosol. Phosphoglycerate Mutase (EC 5.4.2.1, 5.4.2.11, 5.4.2.12), encoded by TV46_RS10305.
- D-Fructose 1,6-bisphosphate + H2O -> D-Fructose 6-phosphate + phosphate in the cytosol. Fructose-Bisphosphatase (EC 3.1.3.11), encoded by TV46_RS01985.
- D-Glucose 6-phosphate <-> D-Fructose 6-phosphate in the cytosol. Glucose-6-Phosphate Isomerase (EC 5.3.1.9), encoded by TV46_RS01585.
- D-Glucose 1-phosphate <-> D-Glucose 6-phosphate in the cytosol. Phosphoglucomutase (EC 5.4.2.2, 5.4.2.5, 5.4.2.8), no gene assigned.
- H2O + Salicin 6-phosphate -> 2-(Hydroxymethyl)phenol + beta-D-glucose 6-phosphate in the cytosol. Salicin 6 phosphate glucohydrolase (EC 3.2.1.86), encoded by TV46_RS16095 or TV46_RS01335 or TV46_RS12700 or TV46_RS13955 or TV46_RS14650.
- Arbutin 6-phosphate + H2O -> D-Glucose 6-phosphate + Hydroquinone in the cytosol. Arbutin 6-phosphate glucohydrolase (EC 3.2.1.86), encoded by TV46_RS16095 or TV46_RS12700 or TV46_RS01335 or TV46_RS14650 or TV46_RS13955.
- Arbutin 6-phosphate + H2O -> beta-D-glucose 6-phosphate + Hydroquinone in the cytosol. Arbutin 6-phosphate glucohydrolase (EC 3.2.1.86), encoded by TV46_RS16095 or TV46_RS14650 or TV46_RS13955 or TV46_RS01335 or TV46_RS12700.
- Ethanol + NAD+ <-> Acetaldehyde + H+ + NADH in the cytosol. alcohol dehydrogenase (ethanol) (EC 1.1.1.1, 1.1.1.71), encoded by TV46_RS10825 or TV46_RS00775 or TV46_RS11100 or TV46_RS03495 or TV46_RS04780.
- Acetaldehyde + H2O + NAD+ -> Acetate + 2 H+ + NADH in the cytosol. Aldehyde Dehydrogenase (Acetaldehyde, NAD) (EC 1.2.1.3, 1.2.1.5), encoded by TV46_RS01285.
- 6-Phospho-beta-D-glucosyl-(1,4)-D-glucose + H2O -> D-Glucose 6-phosphate + D-glucose in the cytosol. 6-phospho-beta-glucosidase (EC 3.2.1.86), encoded by TV46_RS16095 or TV46_RS01335 or TV46_RS12700 or TV46_RS14650 or TV46_RS13955.
- ATP + D-glucose -> ADP + D-Glucose 6-phosphate + H+ in the cytosol. Hexokinase (D-Glucose:ATP) (EC 2.7.1.1, 2.7.1.2), no gene assigned.
- D-Glycerate 2-phosphate <-> H2O + Phosphoenolpyruvate in the cytosol. Enolase (EC 4.2.1.11), encoded by TV46_RS10300.
- ADP + H+ + Phosphoenolpyruvate -> ATP + Pyruvate in the cytosol. Pyruvate Kinase (EC 2.7.1.40), encoded by TV46_RS12365.
- L-lactate + NAD+ <-> H+ + NADH + Pyruvate in the cytosol. L-Lactate Dehydrogenase (EC 1.1.1.27), encoded by TV46_RS05895.
- ATP + phosphate + Pyruvate -> AMP + H+ + Phosphoenolpyruvate + Diphosphate in the cytosol. Pyruvate,phosphate dikinase. (EC 2.7.9.1), encoded by TV46_RS08565.
- ATP + D-Fructose 1-phosphate -> ADP + D-Fructose 1,6-bisphosphate + H+ in the cytosol. fructose-1-phosphate kinase (EC 2.7.1.56), encoded by TV46_RS04340 and unknown gene.
- dihydrolipoamide + NAD+ -> H+ + lipoamide + NADH in the cytosol. pyruvate dehydrogenase (dihydrolipoamide dehydrogenase) (EC 1.8.1.4), encoded by TV46_RS01105 or TV46_RS13525.
- ATP + D-Tagatose 6-phosphate -> ADP + H+ + D-Tagatose 1,6-biphosphate in the cytosol. Phosphofructokinase (EC 2.7.1.11), encoded by (unknown gene and TV46_RS04340) or (TV46_RS11535 or TV46_RS02185 or TV46_RS05830 or TV46_RS12370 or TV46_RS03485).
- D-Glyceraldehyde + H2O + NAD+ <-> D-glycerate + 2 H+ + NADH in the cytosol. D-Glyceraldehyde:NAD+ Oxidoreductase Ec:1.2.1.3, encoded by TV46_RS01285.

Subsystem: Glycolysis/gluconeogenesis